# Photosynthesis > photophosphorylation > chlororespiration > NADH dehydrogenase-like (NDH) complex > electron donor-binding subcomplex E > component NdhT

Organism: Brassica oleracea
Source: MapMan bin assignment (PLAZA 5.0)

Genes assigned to this bin (1):
- BolC9t56583H

Identifier: 1.1.8.1.5.2
Parent bin: Photosynthesis > photophosphorylation > chlororespiration > NADH dehydrogenase-like (NDH) complex > electron donor-binding subcomplex E
